Terpenoid backbone biosynthesis - Brachybacterium ginsengisoli
KEGG pathway bgg00900
Organism: Brachybacterium ginsengisoli (Prokaryotes > Bacteria > Actinomycetota > Brachybacterium)
Derived from the reference map by orthology, which does not show that the pathway is active here.
Class: Metabolism > Metabolism of terpenoids and polyketides

C5 isoprenoid biosynthesis, non-mevalonate pathway (module M00096, complete in this genome)
Step 1: D-Glyceraldehyde 3-phosphate + Pyruvate <=> 1-Deoxy-D-xylulose 5-phosphate. Pyruvate + D-Glyceraldehyde 3-phosphate <=> 1-Deoxy-D-xylulose 5-phosphate + CO2 (R05636, EC 2.2.1.7). Catalysed by 1-deoxy-D-xylulose-5-phosphate synthase: CFK41_09630.
Step 2: 1-Deoxy-D-xylulose 5-phosphate => 2-C-Methyl-D-erythritol 4-phosphate. 2-C-Methyl-D-erythritol 4-phosphate + NADP+ <=> 1-Deoxy-D-xylulose 5-phosphate + NADPH + H+ (R05688, EC 1.1.1.267). Catalysed by 1-deoxy-D-xylulose-5-phosphate reductoisomerase: CFK41_11805.
Step 3: 2-C-Methyl-D-erythritol 4-phosphate => 4-(Cytidine 5'-diphospho)-2-C-methyl-D-erythritol. 2-C-Methyl-D-erythritol 4-phosphate + CTP <=> 4-(Cytidine 5'-diphospho)-2-C-methyl-D-erythritol + Diphosphate (R05633, EC 2.7.7.60). Catalysed by 2-C-methyl-D-erythritol 4-phosphate cytidylyltransferase: CFK41_03325, CFK41_12290, CFK41_12300.
Step 4: 4-(Cytidine 5'-diphospho)-2-C-methyl-D-erythritol => 2-Phospho-4-(cytidine 5'-diphospho)-2-C-methyl-D-erythritol. 4-(Cytidine 5'-diphospho)-2-C-methyl-D-erythritol + ATP <=> 2-Phospho-4-(cytidine 5'-diphospho)-2-C-methyl-D-erythritol + ADP (R05634, EC 2.7.1.148). Catalysed by 4-diphosphocytidyl-2-C-methyl-D-erythritol kinase: CFK41_10255.
Step 5: 2-Phospho-4-(cytidine 5'-diphospho)-2-C-methyl-D-erythritol => 2-C-Methyl-D-erythritol 2,4-cyclodiphosphate. 2-Phospho-4-(cytidine 5'-diphospho)-2-C-methyl-D-erythritol <=> 2-C-Methyl-D-erythritol 2,4-cyclodiphosphate + CMP (R05637, EC 4.6.1.12). Catalysed by 2-C-methyl-D-erythritol 2,4-cyclodiphosphate synthase: CFK41_12310.
Step 6: 2-C-Methyl-D-erythritol 2,4-cyclodiphosphate => 1-Hydroxy-2-methyl-2-butenyl 4-diphosphate. 2-C-Methyl-D-erythritol 2,4-cyclodiphosphate + 2 Reduced ferredoxin <=> 1-Hydroxy-2-methyl-2-butenyl 4-diphosphate + H2O + 2 Oxidized ferredoxin (R08689, EC 1.17.7.1). Catalysed by (E)-4-hydroxy-3-methylbut-2-enyl-diphosphate synthase: CFK41_11795. Alternatively: 1-Hydroxy-2-methyl-2-butenyl 4-diphosphate + H2O + Oxidized flavodoxin <=> 2-C-Methyl-D-erythritol 2,4-cyclodiphosphate + Reduced flavodoxin (R10859, EC 1.17.7.3). Catalysed by (E)-4-hydroxy-3-methylbut-2-enyl-diphosphate synthase: CFK41_11795.
Step 7: 1-Hydroxy-2-methyl-2-butenyl 4-diphosphate => Isopentenyl diphosphate. 1-Hydroxy-2-methyl-2-butenyl 4-diphosphate + 2 Reduced ferredoxin + 2 H+ <=> Isopentenyl diphosphate + 2 Oxidized ferredoxin + H2O (R05884, EC 1.17.7.4). Catalysed by 4-hydroxy-3-methylbut-2-en-1-yl diphosphate reductase: CFK41_05035.
Step 8: Isopentenyl diphosphate <=> Dimethylallyl diphosphate (R01123, EC 5.3.3.2). Catalysed by isopentenyl-diphosphate Delta-isomerase: CFK41_14895.

C10-C20 isoprenoid biosynthesis, bacteria (module M00364, complete in this genome)
Step 1: Dimethylallyl diphosphate + Isopentenyl diphosphate => Geranyl diphosphate. Dimethylallyl diphosphate + Isopentenyl diphosphate <=> Diphosphate + Geranyl diphosphate (R01658, EC 2.5.1.1). Catalysed by geranylgeranyl diphosphate synthase, type I: CFK41_09785; geranylgeranyl diphosphate synthase, type II: CFK41_14900.
Step 2: Geranyl diphosphate + Isopentenyl diphosphate => trans,trans-Farnesyl diphosphate. Geranyl diphosphate + Isopentenyl diphosphate <=> Diphosphate + trans,trans-Farnesyl diphosphate (R02003, EC 2.5.1.10). Catalysed by geranylgeranyl diphosphate synthase, type I: CFK41_09785; geranylgeranyl diphosphate synthase, type II: CFK41_14900.
Step 3: trans,trans-Farnesyl diphosphate + Isopentenyl diphosphate => Geranylgeranyl diphosphate. trans,trans-Farnesyl diphosphate + Isopentenyl diphosphate <=> Diphosphate + Geranylgeranyl diphosphate (R02061, EC 2.5.1.29). Catalysed by geranylgeranyl diphosphate synthase, type I: CFK41_09785; geranylgeranyl diphosphate synthase, type II: CFK41_14900.

Further reactions
- Acetyl-CoA <=> Acetoacetyl-CoA. 2 Acetyl-CoA <=> CoA + Acetoacetyl-CoA (R00238, EC 2.3.1.9). Catalysed by acetyl-CoA C-acetyltransferase: CFK41_04785, CFK41_00940.
- Geranyl diphosphate + Isopentenyl diphosphate => 2-cis,6-trans-Farnesyl diphosphate. Geranyl diphosphate + Isopentenyl diphosphate <=> 2-cis,6-trans-Farnesyl diphosphate + Diphosphate (R08528, EC 2.5.1.68). Catalysed by short-chain Z-isoprenyl diphosphate synthase: CFK41_04985.
- 1-Hydroxy-2-methyl-2-butenyl 4-diphosphate => Dimethylallyl diphosphate. Dimethylallyl diphosphate + 2 Oxidized ferredoxin + H2O <=> 1-Hydroxy-2-methyl-2-butenyl 4-diphosphate + 2 Reduced ferredoxin + 2 H+ (R08210, EC 1.17.7.4). Catalysed by 4-hydroxy-3-methylbut-2-en-1-yl diphosphate reductase: CFK41_05035.
- trans,trans-Farnesyl diphosphate => di-trans,poly-cis-Undecaprenyl diphosphate. trans,trans-Farnesyl diphosphate + 8 Isopentenyl diphosphate <=> di-trans,poly-cis-Undecaprenyl diphosphate + 8 Diphosphate (R06447, EC 2.5.1.31). Catalysed by undecaprenyl diphosphate synthase: CFK41_08250.

Modules complete in this genome
- C10-C20 isoprenoid biosynthesis, bacteria (M00364)
- C10-C20 isoprenoid biosynthesis, archaea (M00365)
- C5 isoprenoid biosynthesis, non-mevalonate pathway (M00096)
